Organism: Pedobacter nyackensis. Proteins placed by automatic annotation (unreviewed entries).

Member: molybdopterin molybdotransferase (EC 2.10.1.1). Genes: SAMN04488101_111111 (A0A1W2EBU2)
  adenylyl-molybdopterin + molybdate = Mo-molybdopterin + AMP + H(+) [RHEA:35047]
Member: cyclic pyranopterin monophosphate synthase (EC 4.6.1.17). Genes: SAMN04488101_111112 (A0A1W2ECY2)
  (8S)-3',8-cyclo-7,8-dihydroguanosine 5'-triphosphate = cyclic pyranopterin phosphate + diphosphate [RHEA:49580]

Pathway: molybdopterin biosynthesis (cofactor biosynthesis) in Pedobacter nyackensis.
